Oxidative phosphorylation - Legionella hackeliae
KEGG pathway lha00190
Organism: Legionella hackeliae (Prokaryotes > Bacteria > other Gammaproteobacteria > Legionella)
Genes are placed on KEGG's reference pathway by orthology. The organism may not use every step.
Class: Metabolism > Energy metabolism

Reactions
  Succinate + Quinone => Fumarate + Hydroquinone. Quinone + Succinate <=> Hydroquinone + Fumarate (R02164, EC 1.3.5.1). Catalysed by succinate dehydrogenase flavoprotein subunit: sdhA (LHA_2942); succinate dehydrogenase iron-sulfur subunit: sdhB (LHA_2941); succinate dehydrogenase cytochrome b subunit: sdhC (LHA_2944); succinate dehydrogenase membrane anchor subunit: sdhD (LHA_2943).
  Ubiquinone + NADH + H+ => Ubiquinol + NAD+. Ubiquinone + NADH + H+ + 4 H+ <=> Ubiquinol + NAD+ + 4 H+ (R11945, EC 7.1.1.2). Catalysed by NADH-quinone oxidoreductase subunit A: nuoA (LHA_2994); NADH-quinone oxidoreductase subunit B: nuoB (LHA_2993); NADH-quinone oxidoreductase subunit C: nuoC (LHA_2992); NADH-quinone oxidoreductase subunit D: nuoD (LHA_2991); NADH-quinone oxidoreductase subunit E: LHA_2990; NADH-quinone oxidoreductase subunit F: nuoF (LHA_2989); NADH-quinone oxidoreductase subunit G: nuoG (LHA_2988); NADH-quinone oxidoreductase subunit H: nuoH (LHA_2987); NADH-quinone oxidoreductase subunit I: nuoI (LHA_2986); NADH-quinone oxidoreductase subunit J: nuoJ (LHA_2985); NADH-quinone oxidoreductase subunit K: nuoK (LHA_2984); NADH-quinone oxidoreductase subunit L: nuoL (LHA_2983); NADH-quinone oxidoreductase subunit M: nuoM (LHA_2982); NADH-quinone oxidoreductase subunit N: nuoN (LHA_2981).

Other genes on the map
  LHA_1348: putative enzyme [K03885; EC 1.6.5.9]
  ndh (LHA_1496): NADH dehydrogenase [K03885; EC 1.6.5.9]
  petA (LHA_2738): Ubiquinol-cytochrome c reductase iron-sulfur subunit [K00411; EC 7.1.1.8]
  petB (LHA_2737): Cytochrome b [K00412]
  petC (LHA_2736): Cytochrome c1 [K00413]
  cyoE (LHA_2425): Protoheme IX farnesyltransferase [K02257; EC 2.5.1.141]
  mt:CoIII (LHA_0119): Cytochrome c oxidase subunit 3 [K02276; EC 7.1.1.9]
  ctaD (LHA_0117): putative cytochrome c oxidase subunit 1 [K02274; EC 7.1.1.9]
  coxB (LHA_0116): Cytochrome c oxidase subunit 2 [K02275; EC 7.1.1.9]
  LHA_0118: cytochrome c oxidase assembly protein [K02258]
  LHA_2426: Cytochrome oxidase assembly family protein (fragment) [K02259; EC 1.17.99.9]
  cyoC (LHA_1057): Cytochrome o ubiquinol oxidase subunit 3 [K02299]
  cyoB (LHA_1058): Ubiquinol oxidase subunit 1 [K02298; EC 7.1.1.3]
  cyoA (LHA_1059): Ubiquinol oxidase subunit 2 [K02297; EC 7.1.1.3]
  cydA (LHA_2507): Cytochrome D ubiquinol oxidase subunit I [K00425; EC 7.1.1.7]
  cydA (LHA_0913): Cytochrome d ubiquinol oxidase subunit 1 [K00425; EC 7.1.1.7]
  qxtB (LHA_2508): Cytochrome d ubiquinol oxidase subunit 2 [K00426; EC 7.1.1.7]
  LHA_0912: putative cytochrome oxidase subunit 2 [K00426; EC 7.1.1.7]
  LHA_0911: Cyd operon protein YbgT [K00424; EC 7.1.1.7]
  atpA (LHA_3225): ATP synthase subunit alpha 2 [K02111; EC 7.1.2.2, 7.2.2.1]
  atpD (LHA_3223): ATP synthase subunit beta [K02112; EC 7.1.2.2, 7.2.2.1]
  atpG (LHA_3224): ATP synthase gamma chain [K02115]
  atpH (LHA_3226): ATP synthase subunit delta [K02113]
  atpC (LHA_3222): ATP synthase epsilon chain [K02114]
  atpB (LHA_3229): ATP synthase subunit a [K02108]
  atpF (LHA_3227): ATP synthase subunit b [K02109]
  atpE (LHA_3228): ATP synthase subunit c [K02110]
  ppa (LHA_2969): Inorganic pyrophosphatase [K01507; EC 3.6.1.1]
  ppk (LHA_0307): Polyphosphate kinase [K00937; EC 2.7.4.1]

Modules complete in this genome
  Cytochrome bd ubiquinol oxidase (M00153)
  NADH:quinone oxidoreductase, prokaryotes (M00144)
  Succinate dehydrogenase, prokaryotes (M00149)
  Cytochrome bc1 complex respiratory unit (M00151)
  Cytochrome c oxidase, prokaryotes (M00155)
  F-type ATPase, prokaryotes and chloroplasts (M00157)
